Pathway: Butanoate metabolism - Halothiobacillus neapolitanus
KEGG pathway hna00650
Organism: Halothiobacillus neapolitanus (Prokaryotes > Bacteria > other Gammaproteobacteria > Halothiobacillus)
Projected from a reference pathway through KEGG orthologs, so not all of it need apply to this organism.
Class: Metabolism > Carbohydrate metabolism

[GABA (gamma-Aminobutyrate) shunt (module M00027, partly present)]
Step 1: L-Glutamate => 4-Aminobutanoate. Reaction R00261. No gene is listed for this step.
Step 2: 4-Aminobutanoate <=> Succinate semialdehyde. 4-Aminobutanoate + 2-Oxoglutarate <=> Succinate semialdehyde + L-Glutamate (R01648, EC 2.6.1.19). Catalysed by 4-aminobutyrate aminotransferase: Hneap_2371.
Step 3: Succinate semialdehyde => Succinate. Succinate semialdehyde + NAD+ + H2O <=> Succinate + NADH + H+ (R00713, EC 1.2.1.16). Catalysed by succinate-semialdehyde dehydrogenase / glutarate-semialdehyde dehydrogenase: Hneap_2202, Hneap_2373. Alternatively: Succinate semialdehyde + NADP+ + H2O <=> Succinate + NADPH + H+ (R00714, EC 1.2.1.16, 1.2.1.79). Catalysed by succinate-semialdehyde dehydrogenase / glutarate-semialdehyde dehydrogenase: Hneap_2202, Hneap_2373.

[Further reactions]
* Succinate <=> Fumarate. Quinone + Succinate <=> Hydroquinone + Fumarate (R02164, EC 1.3.5.1). Catalysed by succinate dehydrogenase flavoprotein subunit: Hneap_2362; succinate dehydrogenase iron-sulfur subunit: Hneap_2361; succinate dehydrogenase cytochrome b subunit: Hneap_2364; succinate dehydrogenase membrane anchor subunit: Hneap_2363.
* Pyruvate => (S)-2-Acetolactate. (S)-2-Acetolactate + CO2 <=> 2 Pyruvate (R00226, EC 2.2.1.6). Catalysed by acetolactate synthase I/II/III large subunit: Hneap_1902; acetolactate synthase I/III small subunit: Hneap_1901.
